EMBL GEMs Alkanindiges illinoisensis DSM 15370: Threonine and Lysine Metabolism
Organism: Alkanindiges illinoisensis DSM 15370
12 reactions and 14 genes.
The model file names no subsystems; reactions are grouped by the subsystem or pathway that their identifiers have in BiGG, VMH, KEGG or MetaCyc, so a group may be only a fragment of its pathway.

reaction | equation | compartment | EC | gene rule | PMID
Aspartate-semialdehyde dehydrogenase | L-Aspartate 4-semialdehyde + NADP+ + Phosphate <=> 4-Phospho-L-aspartate + H+ + NADPH | cytosol | 1.2.1.11 | WP_026472448.1 | -
Aspartate kinase | L-Aspartate + ATP <=> 4-Phospho-L-aspartate + ADP | cytosol | 2.7.2.4 | WP_026470471.1 | -
L-allo-threonine dehydrogenase | L-Allo-threonine + NADP+ <=> L-2-Amino-3-oxobutanoate + H+ + NADPH | cytosol | 1.1.1.381 | WP_026470196.1 or WP_026471520.1 | -
Dihydrodipicolinate synthase | L-Aspartate 4-semialdehyde + Pyruvate => 2,3-Dihydrodipicolinate + H+ + 2 H2O | cytosol | - | WP_026471401.1 or WP_026471642.1 | -
Dihydrodipicolinate reductase (NADPH) | 2,3-Dihydrodipicolinate + H+ + NADPH => NADP+ + 2,3,4,5-Tetrahydrodipicolinate | cytosol | 1.3.1.26 | WP_026472205.1 | -
Tetrahydrodipicolinate succinylase | H2O + Succinyl-CoA + 2,3,4,5-Tetrahydrodipicolinate => CoA + N-Succinyl-2-L-amino-6-oxoheptanedioate | cytosol | 2.3.1.117 | WP_026469970.1 | -
Succinyldiaminopimelate transaminase | 2-Oxoglutarate + N-Succinyl-LL-2,6-diaminoheptanedioate <=> L-Glutamate + N-Succinyl-2-L-amino-6-oxoheptanedioate | cytosol | 2.6.1.17 | WP_026470552.1 | -
Homoserine kinase | ATP + L-Homoserine => ADP + H+ + O-Phospho-L-homoserine | cytosol | 2.7.1.39 | WP_026472294.1 | -
Threonine synthase | H2O + O-Phospho-L-homoserine => Phosphate + L-Threonine | cytosol | 4.2.3.1 | WP_026471630.1 | -
Succinyl-diaminopimelate desuccinylase | H2O + N-Succinyl-LL-2,6-diaminoheptanedioate => LL-2,6-Diaminoheptanedioate + Succinate | cytosol | 3.5.1.18 | WP_026469904.1 | -
Diaminopimelate epimerase | LL-2,6-Diaminoheptanedioate <=> Meso-2,6-Diaminoheptanedioate | cytosol | 5.1.1.7 | WP_051526604.1 | -
Diaminopimelate decarboxylase | Meso-2,6-Diaminoheptanedioate + H+ => CO2 + L-Lysine | cytosol | 4.1.1.20 | WP_026470799.1 | -